Sphingolipid metabolism in Sylvia atricapilla

Class: Lipid metabolism. Proteins placed by automatic annotation (unreviewed entries).

Member: sphingomyelin phosphodiesterase (EC 3.1.4.12). Genes: Smpd3 (SYLATR_R00994, A0A7K7DYP4)
  a sphingomyelin + H2O = phosphocholine + an N-acylsphing-4-enine + H(+) [RHEA:19253]
  an N-(acyl)-sphingosylphosphocholine + H2O = an N-acyl-sphingoid base + phosphocholine + H(+) [RHEA:45300]
  1-hexadecanoyl-sn-glycero-3-phosphocholine + H2O = 1-hexadecanoyl-sn-glycerol + phosphocholine + H(+) [RHEA:41119]
  1-O-octadecyl-sn-glycero-3-phosphocholine + H2O = 1-O-octadecyl-sn-glycerol + phosphocholine + H(+) [RHEA:39923]
  a sphingosylphosphocholine + H2O = a sphingoid base + phosphocholine + H(+) [RHEA:45296]
  N-(hexadecanoyl)-sphing-4-enine-1-phosphocholine + H2O = N-hexadecanoylsphing-4-enine + phosphocholine + H(+) [RHEA:45644]
  N-(15Z-tetracosenoyl)sphing-4-enine-1-phosphocholine + H2O = N-(15Z-tetracosenoyl)-sphing-4-enine + phosphocholine + H(+) [RHEA:45320]
  N-(tetracosanoyl)-sphing-4-enine-1-phosphocholine + H2O = N-tetracosanoyl-sphing-4-enine + phosphocholine + H(+) [RHEA:45324]
Member: ceramidase (EC 3.5.1.23). Genes: Acer2 (SYLATR_R04756, A0A7K7EB68), Acer1 (SYLATR_R07265, A0A7K7EJY2), Acer3 (SYLATR_R09289, A0A7K7EQB6)
  an N-acylsphing-4-enine + H2O = sphing-4-enine + a fatty acid [RHEA:20856]
  N-(9Z-octadecenoyl)-sphing-4-enine + H2O = sphing-4-enine + (9Z)-octadecenoate [RHEA:41299]
  an N-acylsphinganine + H2O = sphinganine + a fatty acid [RHEA:33551]
Member. Genes: Cers3 (SYLATR_R00660, A0A7K7E784), Cers4 (SYLATR_R01405, A0A7K7EDW9), Cers6 (SYLATR_R00430, A0A7K7ETI4)
  sphinganine + octadecanoyl-CoA = N-(octadecanoyl)-sphinganine + CoA + H(+) [RHEA:36547]
Member. Genes: Ugcg (SYLATR_R09399, A0A7K7EBD4)
  UDP-alpha-D-xylose + an N-acylsphing-4-enine = a beta-D-xylosyl-(1<->1')-N-acylsphing-4-enine + UDP + H(+) [RHEA:70243]
  N-(9Z-octadecenoyl)-sphing-4-enine + UDP-alpha-D-xylose = beta-D-xylosyl-(1<->1')-N-(9Z-octadecenoyl)-sphing-4-enine + UDP + H(+) [RHEA:70247]
Other members. Genes: Sptssb_0 (SYLATR_R09580, A0A7K7DV13), Sptssb_1 (SYLATR_R13595, A0A7K7DV65)
